One subsystem of Path2Models BMID000000140999, a genome-scale metabolic model of Glaciecola sp. (strain 4H-3-7+YE-5): 18 reactions and 24 genes.
The model assigns no subsystems; reactions are grouped by the KEGG pathway of their KEGG reaction, so a group may be only a fragment of its pathway. Arrows are two-way because the pipeline did not curate directions.

reaction | equation | compartment | EC | gene rule | PMID
D-fructose-1,6-bisphosphate D-glyceraldehyde-3-phosphate-lyase (glycerone-phosphate-forming) | D-fructofuranose 1,6-bisphosphate(4-) ⇌ D-glyceraldehyde 3-phosphate + glycerone phosphate | intracellular | 4.1.2.13 | Glaag_1024 or MetaCyc_GH3Q_1052_MONOMER | -
D-glyceraldehyde-3-phosphate aldose-ketose-isomerase | glycerone phosphate ⇌ D-glyceraldehyde 3-phosphate | intracellular | 5.3.1.1 | Glaag_2755 or MetaCyc_GH3Q_2819_MONOMER | -
D-Fructose 1-phosphate D-glyceraldehyde-3-phosphate-lyase | D-glyceraldehyde + glycerone phosphate ⇌ D-fructofuranose 1-phosphate(2-) | intracellular | 4.1.2.13 | Glaag_1024 | -
ATP:D-fructose-1-phosphate 6-phosphotransferase | H(+) + D-fructofuranose 1,6-bisphosphate(4-) + ADP ⇌ ATP + D-fructofuranose 1-phosphate(2-) | intracellular | 2.7.1.56 | MetaCyc_GH3Q_2228_MONOMER | -
ATP:D-fructose-6-phosphate 1-phosphotransferase | H(+) + D-fructofuranose 1,6-bisphosphate(4-) + ADP ⇌ ATP + beta-D-fructofuranose 6-phosphate(2-) | intracellular | 2.7.1.11 | Glaag_2174 or Glaag_0154 or MetaCyc_GH3Q_2228_MONOMER | -
D-Fructose-1,6-bisphosphate 1-phosphohydrolase | H2O + D-fructofuranose 1,6-bisphosphate(4-) ⇌ beta-D-fructofuranose 6-phosphate(2-) + phosphate | intracellular | 3.1.3.11 | Glaag_0154 or Glaag_2174 or MetaCyc_GH3Q_160_MONOMER | -
ATP:D-fructose 6-phosphotransferase | H(+) + ADP + beta-D-fructofuranose 6-phosphate(2-) ⇌ beta-D-fructofuranose + ATP | intracellular | 2.7.1.1, 2.7.1.4 | Glaag_3998 | -
alpha-D-Glucose aldose-ketose-isomerase | alpha-D-glucose ⇌ beta-D-fructofuranose | intracellular | 5.3.1.5 | Glaag_3717 | -
D-Mannitol:NAD+ 2-oxidoreductase | H(+) + NADH(2-) + beta-D-fructofuranose ⇌ D-mannitol + NAD(+) | intracellular | 1.1.1.11, 1.1.1.67 | Glaag_0792 | -
GDP-D-mannose:NAD+ 6-oxidoreductase | H2O + 2 NAD(+) + GDP-alpha-D-mannose ⇌ 3 H(+) + 2 NADH(2-) + GDP-D-mannuronate | intracellular | 1.1.1.132 | MetaCyc_GH3Q_2864_MONOMER | -
D-mannose-6-phosphate aldose-ketose-isomerase | beta-D-fructofuranose 6-phosphate(2-) ⇌ D-mannopyranose 6-phosphate(2-) | intracellular | 5.3.1.8 | Glaag_3293 or Glaag_3639 or MetaCyc_GH3Q_3365_MONOMER | -
D-mannose 6-phosphate 1,6-phosphomutase | alpha-D-mannose 1-phosphate(2-) ⇌ D-mannopyranose 6-phosphate(2-) | intracellular | 5.4.2.8 | Glaag_1776 or MetaCyc_GH3Q_1827_MONOMER | -
diphosphate:D-fructose-6-phosphate 1-phosphotransferase | H(+) + D-fructofuranose 1,6-bisphosphate(4-) + phosphate ⇌ diphosphate(3-) + beta-D-fructofuranose 6-phosphate(2-) | intracellular | 2.7.1.90 | Glaag_0154 or Glaag_2174 | -
GTP:alpha-D-mannose-1-phosphate guanylyltransferase | H(+) + GTP + alpha-D-mannose 1-phosphate(2-) ⇌ diphosphate(3-) + GDP-alpha-D-mannose | intracellular | 2.7.7.13 | Glaag_1775 or MetaCyc_GH3Q_1826_MONOMER | -
GDP:D-mannose-1-phosphate guanylyltransferase | H(+) + GDP-alpha-D-mannose + phosphate ⇌ H(+) + GDP(2-) + alpha-D-mannose 1-phosphate(2-) | intracellular | 2.7.7.22 | Glaag_1775 | -
GDP-mannose:3-phosphoglycerate 3-a-D-mannosyltransferase | H(+) + 2-(alpha-D-mannosyl)-3-phosphonatoglycerate(3-) + GDP(2-) ⇌ H(+) + 3-phospho-D-glycerate + GDP-alpha-D-mannose | intracellular | 2.4.1.217 | - | -
alpha-D-mannosyl-3-phosphoglycerate phosphohydrolase | 2-(alpha-D-mannosyl)-D-glycerate + phosphate ⇌ 2-(alpha-D-mannosyl)-3-phosphonatoglycerate(3-) + H2O | intracellular | 3.1.3.70 | Glaag_2103 or MetaCyc_GH3Q_2157_MONOMER | -
Poly(beta-D-1,4-mannuronide) lyase | alginate ⇌ alginate | intracellular | 4.2.2.11, 4.2.2.3 | Glaag_3632 or Glaag_3633 or Glaag_3654 | -

Genes: Glaag_1024, MetaCyc_GH3Q_1052_MONOMER, Glaag_2755, MetaCyc_GH3Q_2819_MONOMER, Glaag_2174, Glaag_0154, MetaCyc_GH3Q_2228_MONOMER, MetaCyc_GH3Q_160_MONOMER, Glaag_3717, Glaag_0792, Glaag_3998, Glaag_3293, Glaag_3639, MetaCyc_GH3Q_3365_MONOMER, Glaag_1776, MetaCyc_GH3Q_1827_MONOMER, Glaag_1775, MetaCyc_GH3Q_1826_MONOMER, Glaag_3632, Glaag_3633, Glaag_3654, Glaag_2103, MetaCyc_GH3Q_2157_MONOMER, MetaCyc_GH3Q_2864_MONOMER

Subsystem: Fructose and mannose metabolism